Organism: Homo sapiens
Evidence: text mining, prediction, high-throughput screens or automatic expansion of pathway diagrams; not curated as such by hand

Text-mined or predicted regulation:
1. Transcription factors without a cited paper, each regulates transcription of [this gene product]: CEBPA, E2F1, E2F4, EGR1, ETS1, FOS, GATA3, TFAP2C, TP53 [PAZAR, DoRothEA confidence D]; CTCF, FOXA2, RAD21, USF1 [ENCODE-distal]; FOXA1 [ENCODE-distal, PAZAR, DoRothEA confidence D]; HMGN3, NFYA, NFYB, SETDB1 [ReMap, DoRothEA confidence D]; SP2 [ARACNe-GTEx, ReMap, DoRothEA confidence C]; SP4 [HOCOMOCO, JASPAR, ReMap, DoRothEA confidence C]

Target: SAP130
Identifier: Q9H0E3
Protein name: Histone deacetylase complex subunit SAP130